Terpenoid biosynthesis in Talaromyces amestolkiae

Class: Secondary metabolite biosynthesis. Proteins placed by automatic annotation (unreviewed entries).

Member: 4-hydroxybenzoate polyprenyltransferase (EC 2.5.1.39). Genes: BHQ10_000016 (A0A364KKD6)
  an all-trans-polyprenyl diphosphate + 4-hydroxybenzoate = a 4-hydroxy-3-(all-trans-polyprenyl)benzoate + diphosphate [RHEA:44504]
Other members. Genes: BHQ10_003783 (A0A364KW96), BHQ10_005603 (A0A364L1I3)
